Organism: Trichomalopsis sarcophagae. Proteins placed by automatic annotation (unreviewed entries).

Sub-pathway: myo-inositol from D-glucose 6-phosphate
Step 1 of 2: inositol-3-phosphate synthase (EC 5.5.1.4). Genes: TSAR_014107 (A0A232EUI4)
  D-glucose 6-phosphate = 1D-myo-inositol 3-phosphate [RHEA:10716]
Step 2 of 2: inositol-phosphate phosphatase (EC 3.1.3.25). Genes: TSAR_005958 (A0A232EZ08)
  a myo-inositol phosphate + H2O = myo-inositol + phosphate [RHEA:24056]

Pathway: myo-inositol biosynthesis (polyol metabolism) in Trichomalopsis sarcophagae.
